MapMan bin: Cell wall organisation > Casparian strip formation > regulatory protein (ESB1)
Species: Manihot esculenta
Database: MapMan bin assignment (MapMan store resource 540)
Identifier: 21.10.3
Parent bin: Cell wall organisation > Casparian strip formation

Genes assigned to this bin (2):
- LOC110624848 (dirigent protein 25)
- LOC110618404 (dirigent protein 10)
